Amino acid metabolism > glutamate group amino acid biosynthesis > glutamate-derived amino acids > proline > proline transporter (ProT)
Physcomitrium patens, MapMan bin assignment (MapMan store resource 542)

Identifier: 4.1.1.4.3
Parent bin: Amino acid metabolism > glutamate group amino acid biosynthesis > glutamate-derived amino acids > proline

Genes assigned to this bin (2):
- pp3c9_4450v3.1
- pp3c21_14080v3.1
